Cysteine Metabolism in Solirubrum puertoriconensis MC1A
Subsystem of EMBL GEMs Solirubrum puertoriconensis MC1A, a genome-scale metabolic model of Solirubrum puertoriconensis MC1A. It holds 13 reactions and 16 genes.
The model file names no subsystems; reactions are grouped by the subsystem or pathway that their identifiers have in BiGG, VMH, KEGG or MetaCyc, so a group may be only a fragment of its pathway.

reaction | equation | compartment | EC | gene rule | PMID
Alanyl aminopeptidase (cys-gly) | Cys-Gly + H2O => L-Cysteine + Glycine | cytosol | 3.4.13.18 | WP_059069920.1 or WP_059070061.1 or WP_059071153.1 or WP_059072149.1 | -
Cysteine synthase  Thiosulfate | O-Acetyl-L-serine + Reduced thioredoxin + Thiosulfate <=> Acetate + L-Cysteine + H+ + Sulfite + Oxidized thioredoxin | cytosol | 2.5.1.47, 2.5.1.49, 4.2.99.8 | WP_059068312.1 | -
Cysteine Desulfhydrase | L-Cysteine + H2O => Hydrogen sulfide + Ammonium + Pyruvate | cytosol | 4.4.1.8 | WP_059067331.1 or WP_059072346.1 | -
Cysteine synthase | O-Acetyl-L-serine + Hydrogen sulfide => Acetate + L-Cysteine + H+ | cytosol | 2.5.1.65 | WP_059068312.1 or WP_059069491.1 | -
Cysteine desulfurase | L-Cysteine => L-Alanine + Sulfur | cytosol | - | WP_059069920.1 | -
Cysteine synthase | O-Acetyl-L-serine + Hydrogen sulfide => Acetate + L-Cysteine | cytosol | 2.5.1.47, 2.5.1.65 | WP_059068312.1 | -
Sulfate adenyltransferase | ATP + GTP + H2O + Sulfate => Adenosine 5'-phosphosulfate + GDP + Phosphate + Diphosphate | cytosol | 2.7.7.4 | WP_059072150.1 or (WP_059071992.1 and WP_059071993.1) | -
Adenylyl-sulfate kinase | Adenosine 5'-phosphosulfate + ATP => ADP + H+ + 3'-Phosphoadenylyl sulfate | cytosol | 2.7.1.25 | WP_059072100.1 or (WP_059071992.1 and WP_059071993.1) | -
Phosphoadenylyl-sulfate reductase (thioredoxin) | 3'-Phosphoadenylyl sulfate + Reduced thioredoxin => 2 H+ + Adenosine 3',5'-bisphosphate + Sulfite + Oxidized thioredoxin | cytosol | 1.8.4.8 | WP_059072360.1 | -
3',5'-bisphosphate nucleotidase | H2O + Adenosine 3',5'-bisphosphate => AMP + Phosphate | cytosol | 3.1.3.7 | WP_059071488.1 | -
Serine O-acetyltransferase | Acetyl-CoA + L-Serine <=> O-Acetyl-L-serine + CoA | cytosol | 2.3.1.30 | WP_059067484.1 or WP_059067558.1 | -
O-acetyl-L-serine sulfhydrylase | O-Acetyl-L-serine + Thiosulfate => Acetate + S-Sulfo-L-cysteine | cytosol | 2.5.1.47 | WP_059068312.1 | -
S-sulfo-L-cysteine sulfite lyase | 2 Reduced glutathione + S-Sulfo-L-cysteine => L-Cysteine + Oxidized glutathione + H+ + Sulfite | cytosol | - | - | -